# Glycolysis / Gluconeogenesis - Paenarthrobacter nicotinovorans
KEGG pathway pnv00010
Organism: Paenarthrobacter nicotinovorans (Prokaryotes > Bacteria > Actinomycetota > Paenarthrobacter)
The steps and any description are KEGG's general ones. This genome's genes are matched to them by orthology.
Only part of this genome's gene assignments is listed here.
Class: Metabolism > Carbohydrate metabolism

## Gluconeogenesis, oxaloacetate => fructose-6P (module M00003, complete in this genome)
1) Oxaloacetate => Phosphoenolpyruvate. GTP + Oxaloacetate <=> GDP + Phosphoenolpyruvate + CO2 (R00431, EC 4.1.1.32). Catalysed by phosphoenolpyruvate carboxykinase (GTP): JMY29_03700. Alternatively: ITP + Oxaloacetate <=> IDP + Phosphoenolpyruvate + CO2 (R00726, EC 4.1.1.32). Catalysed by phosphoenolpyruvate carboxykinase (GTP): JMY29_03700.
2) Phosphoenolpyruvate <=> 2-Phospho-D-glycerate. 2-Phospho-D-glycerate <=> Phosphoenolpyruvate + H2O (R00658, EC 4.2.1.11). Catalysed by enolase 1/2/3: eno (JMY29_05970).
3) 2-Phospho-D-glycerate <=> 3-Phospho-D-glycerate. Reaction R01518.
4) 3-Phospho-D-glycerate <=> 3-Phospho-D-glyceroyl phosphate. ATP + 3-Phospho-D-glycerate <=> ADP + 3-Phospho-D-glyceroyl phosphate (R01512, EC 2.7.2.3). Catalysed by phosphoglycerate kinase: JMY29_09860.
5) 3-Phospho-D-glyceroyl phosphate <=> D-Glyceraldehyde 3-phosphate. Reaction R01061 or R01063.
6) D-Glyceraldehyde 3-phosphate <=> Glycerone phosphate (R01015, EC 5.3.1.1). Catalysed by triosephosphate isomerase (TIM): tpiA (JMY29_09865).
7) Glycerone phosphate + D-Glyceraldehyde 3-phosphate <=> D-Fructose 1,6-bisphosphate. Reaction R01068.
8) D-Fructose 1,6-bisphosphate => D-Fructose 6-phosphate. D-Fructose 1,6-bisphosphate + H2O <=> D-Fructose 6-phosphate + Orthophosphate (R00762, EC 3.1.3.11). Catalysed by fructose-1,6-bisphosphatase II: glpX (JMY29_06195).

## Pyruvate oxidation, pyruvate => acetyl-CoA (module M00307, complete in this genome)
1) Pyruvate + Thiamin diphosphate => 2-(alpha-Hydroxyethyl)thiamine diphosphate. Pyruvate + Thiamin diphosphate <=> 2-(alpha-Hydroxyethyl)thiamine diphosphate + CO2 (R00014, EC 1.2.4.1). Catalysed by pyruvate dehydrogenase E1 component: aceE (JMY29_11570), aceE (JMY29_16215).
2) 2-(alpha-Hydroxyethyl)thiamine diphosphate + Enzyme N6-(lipoyl)lysine <=> [Dihydrolipoyllysine-residue acetyltransferase] S-acetyldihydrolipoyllysine + Thiamin diphosphate (R03270, EC 1.2.4.1). Catalysed by pyruvate dehydrogenase E1 component: aceE.
3) [Dihydrolipoyllysine-residue acetyltransferase] S-acetyldihydrolipoyllysine <=> Acetyl-CoA + Enzyme N6-(dihydrolipoyl)lysine. Acetyl-CoA + Enzyme N6-(dihydrolipoyl)lysine <=> CoA + [Dihydrolipoyllysine-residue acetyltransferase] S-acetyldihydrolipoyllysine (R02569, EC 2.3.1.12). Catalysed by pyruvate dehydrogenase E2 component (dihydrolipoyllysine-residue acetyltransferase): sucB (JMY29_08315).
Alternative to steps 1-3: Pyruvate => Acetyl-CoA. Pyruvate + CoA + NAD+ <=> Acetyl-CoA + CO2 + NADH + H+ (R00209, EC 1.2.1.104). Catalysed by pyruvate dehydrogenase E1 component: aceE; dihydrolipoyl dehydrogenase: lpdA (JMY29_08320); pyruvate dehydrogenase E2 component (dihydrolipoyllysine-residue acetyltransferase): sucB.
4) Enzyme N6-(dihydrolipoyl)lysine <=> Enzyme N6-(lipoyl)lysine. Enzyme N6-(dihydrolipoyl)lysine + NAD+ <=> Enzyme N6-(lipoyl)lysine + NADH + H+ (R07618, EC 1.8.1.4). Catalysed by dihydrolipoyl dehydrogenase: lpdA.

## Further reactions
D-Fructose 6-phosphate => D-Fructose 1,6-bisphosphate. ATP + D-Fructose 6-phosphate <=> ADP + D-Fructose 1,6-bisphosphate (R00756, EC 2.7.1.11). Catalysed by ATP-dependent phosphofructokinase / diphosphate-dependent phosphofructokinase: JMY29_14340.
Phosphoenolpyruvate => Pyruvate. ATP + Pyruvate <=> ADP + Phosphoenolpyruvate (R00200, EC 2.7.1.40). Catalysed by pyruvate kinase: pyk (JMY29_08760).
alpha-D-Glucose <=> beta-D-Glucose (R01602, EC 5.1.3.3). Catalysed by aldose 1-epimerase: JMY29_06095, JMY29_17895.
D-Fructose 6-phosphate <=> D-Fructose 1,6-bisphosphate. Diphosphate + D-Fructose 6-phosphate <=> Orthophosphate + D-Fructose 1,6-bisphosphate (R00764, EC 2.7.1.90). Catalysed by ATP-dependent phosphofructokinase / diphosphate-dependent phosphofructokinase: JMY29_14340.
Pyruvate <=> Phosphoenolpyruvate. ATP + Pyruvate + H2O <=> AMP + Phosphoenolpyruvate + Orthophosphate (R00199, EC 2.7.9.2). Catalysed by pyruvate, water dikinase: ppsA (JMY29_09355).
Acetate => Acetyl-CoA. ATP + Acetate + CoA <=> AMP + Diphosphate + Acetyl-CoA (R00235, EC 6.2.1.1). Catalysed by acetyl-CoA synthetase: JMY29_02330, acs (JMY29_16015).
Acetaldehyde <=> Acetate. Acetaldehyde + NAD+ + H2O <=> Acetate + NADH + H+ (R00710, EC 1.2.1.3). Catalysed by aldehyde dehydrogenase (NAD+): JMY29_09545.
Acetaldehyde <=> Acetate. Acetaldehyde + NADP+ + H2O <=> Acetate + NADPH + H+ (R00711, EC 1.2.1.-). Catalysed by aldehyde dehydrogenase: JMY29_14795.
Ethanol <=> Acetaldehyde. Ethanol + NADP+ <=> Acetaldehyde + NADPH + H+ (R00746, EC 1.1.1.2). Catalysed by alcohol dehydrogenase (NADP+): JMY29_09590, JMY29_12545.
Ethanol <=> Acetaldehyde. Ethanol + NAD+ <=> Acetaldehyde + NADH + H+ (R00754, EC 1.1.1.1). Catalysed by alcohol dehydrogenase, propanol-preferring: adhP (JMY29_14790).
D-Glucose 1-phosphate <=> alpha-D-Glucose 6-phosphate (R00959, EC 5.4.2.2). Catalysed by phosphoglucomutase: pgm (JMY29_00515).
Salicin 6-phosphate => beta-D-Glucose 6-phosphate. Salicin 6-phosphate + H2O <=> Salicyl alcohol + beta-D-Glucose 6-phosphate (R05134, EC 3.2.1.86). Catalysed by 6-phospho-beta-glucosidase: JMY29_13890.
Arbutin 6-phosphate => beta-D-Glucose 6-phosphate. Arbutin 6-phosphate + H2O <=> Hydroquinone + beta-D-Glucose 6-phosphate (R05133, EC 3.2.1.86). Catalysed by 6-phospho-beta-glucosidase: JMY29_13890.

## Modules complete in this genome
Glycolysis, core module involving three-carbon compounds (M00002)
Gluconeogenesis, oxaloacetate => fructose-6P (M00003)
Glycolysis (Embden-Meyerhof pathway), glucose => pyruvate (M00001)
Pyruvate oxidation, pyruvate => acetyl-CoA (M00307)
